L-proline degradation into L-glutamate in Rubellimicrobium rubrum

Class: Amino-acid degradation. Proteins placed by automatic annotation (unreviewed entries).

Sub-pathway: L-glutamate from L-proline
Step 2 of 2: L-glutamate gamma-semialdehyde dehydrogenase (EC 1.2.1.88); proline dehydrogenase (EC 1.5.5.2). Genes: putA (FHG66_03770, A0A5C4N050)
  L-glutamate 5-semialdehyde + NAD(+) + H2O = L-glutamate + NADH + 2 H(+) [RHEA:30235]
  L-proline + a quinone = (S)-1-pyrroline-5-carboxylate + a quinol + H(+) [RHEA:23784]
